One subsystem of EMBL GEMs Hyphomonas oceanitis SCH89, a genome-scale metabolic model of Hyphomonas oceanitis SCH89: 26 reactions and 21 genes.
The model file names no subsystems; reactions are grouped by the subsystem or pathway that their identifiers have in BiGG, VMH, KEGG or MetaCyc, so a group may be only a fragment of its pathway.

1. Arsenate reductase, EC 1.20.4.1
   Arsenate + 2 Reduced glutathione -> Arsenite + Oxidized glutathione + H2O  (cytosol)
   Genes: WP_035538560.1

2. Calcium / sodium antiporter (1:1)
   Calcium [cytosol] + Sodium [periplasm] <-> Sodium [cytosol] + Calcium [periplasm]
   Genes: WP_035535312.1

3. Chloride transport out via proton antiport (2:1) (periplasm)
   H+ [cytosol] + 2 Chloride [periplasm] -> 2 Chloride [cytosol] + H+ [periplasm]

4. Cobalt (Co+2) transport out via proton antiport (periplasm)
   Co2+ [cytosol] + H+ [periplasm] -> H+ [cytosol] + Co2+ [periplasm]
   Genes: WP_035536242.1

5. Cuprous Oxidase (Cu+1), EC 1.16.3
   4 Cu+ + 4 H+ + O2 -> 4 Cu2+ + 2 H2O  (periplasm)
   Genes: WP_035535982.1 or WP_035541603.1

6. Copper (Cu+2) ABC transporter (periplasm), EC 3.6.3.4
   ATP [cytosol] + Cu2+ [cytosol] + H2O [cytosol] -> ADP [cytosol] + H+ [cytosol] + Phosphate [cytosol] + Cu2+ [periplasm]
   Genes: WP_035541789.1

7. Iron (II) transport via ABC system (periplasm)
   ATP [cytosol] + H2O [cytosol] + Fe2+ [periplasm] -> ADP [cytosol] + Fe2+ [cytosol] + H+ [cytosol] + Phosphate [cytosol]
   Genes: WP_035539067.1 or WP_051624381.1

8. Fe-enterobactin transport via ABC system (periplasm), EC 3.6.3.34
   ATP [cytosol] + H2O [cytosol] + Fe-enterobactin [periplasm] -> ADP [cytosol] + Fe-enterobactin [cytosol] + H+ [cytosol] + Phosphate [cytosol]

9. Fe-enterobactin reduction (Fe(III)-unloading)
   FADH2 + 2 Fe-enterobactin -> 2 Enterochelin + FAD + 2 Fe2+ + 2 H+  (cytosol)

10. Enterochelin transport (secretion periplasm)
   Enterochelin [periplasm] + H+ [periplasm] -> H+ [cytosol] + Enterochelin [extracellular space]
   Genes: WP_084146198.1

11. Ferroxidase, EC 1.16.3.1
   4 Fe2+ + 4 H+ + O2 -> 4 Fe3+ + 2 H2O  (periplasm)
   Genes: WP_035535982.1 or WP_035541603.1

12. Magnesium (Mg+2) ABC transporter (ubtake, periplasm), EC 3.6.3.2
   ATP [cytosol] + H2O [cytosol] + Magnesium [periplasm] -> ADP [cytosol] + H+ [cytosol] + Magnesium [cytosol] + Phosphate [cytosol]
   Genes: WP_035534599.1 or WP_035538332.1

13. Manganese (Mn+2) transport out via proton antiport (periplasm)
   Mn2+ [cytosol] + H+ [periplasm] -> H+ [cytosol] + Mn2+ [periplasm]
   Genes: WP_035536242.1

14. Sodium transport out via proton antiport (cytoplasm to periplasm)
   Sodium [cytosol] + H+ [periplasm] -> H+ [cytosol] + Sodium [periplasm]
   Genes: WP_035535919.1 or WP_051624566.1 or WP_084146245.1

15. Ammonia reversible transport (periplasm)
   Ammonium [periplasm] <-> Ammonium [cytosol]
   Genes: none (spontaneous)

16. Nickle (Ni+2) transport out via proton antiport (periplasm)
   Nickel [cytosol] + H+ [periplasm] -> H+ [cytosol] + Nickel [periplasm]
   Genes: WP_035536242.1

17. O2 transport via diffusion (periplasm)
   O2 [periplasm] <-> O2 [cytosol]
   Genes: none (spontaneous)

18. Phosphate reversible transport via symport (periplasm)
   H+ [periplasm] + Phosphate [periplasm] <-> H+ [cytosol] + Phosphate [cytosol]
   Genes: WP_035542148.1

19. Sulfate transport in via proton symport (periplasm to cytoplasm)
   H+ [periplasm] + Sulfate [periplasm] -> H+ [cytosol] + Sulfate [cytosol]
   Genes: WP_035536722.1

20. Zinc (Zn+2) transport out via proton antiport (periplasm)
   Zinc [cytosol] + H+ [periplasm] -> H+ [cytosol] + Zinc [periplasm]
   Genes: WP_035536242.1

21. Cadmium (Cd+2) transport out via proton antiport (periplasm)
   Cadmium [cytosol] + H+ [periplasm] -> H+ [cytosol] + Cadmium [periplasm]
   Genes: WP_035536242.1

22. Cadmium (+2) transport in via permease (no H+)
   Cadmium [periplasm] -> Cadmium [cytosol]

23. Potassium transport in via proton symport (periplasm)
   H+ [periplasm] + Potassium [periplasm] -> H+ [cytosol] + Potassium [cytosol]
   Genes: WP_035539062.1 or (WP_035535636.1 and WP_035539062.1)

24. Potassium transport out via proton antiport (periplasm)
   Potassium [cytosol] + H+ [periplasm] -> H+ [cytosol] + Potassium [periplasm]
   Genes: WP_035535544.1 or WP_035535919.1 or WP_084146245.1

25. Nitrite transport in via proton symport, reversible (periplasm)
   H+ [periplasm] + Nitrite [periplasm] <-> H+ [cytosol] + Nitrite [cytosol]
   Genes: WP_035537912.1

26. Nitrate transport in via nitrite antiport (periplasm)
   Nitrite [cytosol] + Nitrate [periplasm] -> Nitrate [cytosol] + Nitrite [periplasm]
   Genes: WP_035541076.1

Subsystem: Inorganic Ion Transport and Metabolism